Organism: Rhodnius neglectus. Proteins placed by automatic annotation (unreviewed entries).

Sub-pathway: XMP from IMP
Step 1 of 1: IMP dehydrogenase (EC 1.1.1.205). Genes: A0A0P4VV19
  IMP + NAD(+) + H2O = XMP + NADH + H(+) [RHEA:11708]

Pathway: XMP biosynthesis via de novo pathway (purine metabolism) in Rhodnius neglectus.
